Pathway: Teichoic acid biosynthesis - Clostridium drakei
KEGG pathway cdrk00552
Organism: Clostridium drakei (Prokaryotes > Bacteria > Clostridia > Clostridium)
The steps and any description are KEGG's general ones. This genome's genes are matched to them by orthology.
Class: Metabolism > Glycan biosynthesis and metabolism

Teichoic acids (TAs) are a class of cell surface glycopolymers found in the cell wall of Gram-positive bacteria. They are anionic polymers consisting of glycerol phosphate (GroP) or ribitol phosphate (RboP) repeat units linked by phosphodiester bonds. There are two types of teichoic acids: wall teichoic acid (WTA), which is attached to peptidoglycan by a disaccharide linkage unit, and lipoteichoic acid (LTA), which is attached to the plasma membrane by the Glc-DAG anchor. The repat units of both WTA and LTA may further be modified by glycosyl residues and/or D-alanine esters, generating structural variations.

[Reactions]
  di-trans,poly-cis-Undecaprenyl diphosphate => di-trans,poly-cis-Undecaprenyl phosphate. di-trans,poly-cis-Undecaprenyl diphosphate + H2O <=> di-trans,poly-cis-Undecaprenyl phosphate + Orthophosphate (R05627, EC 3.6.1.27). Catalysed by undecaprenyl-diphosphatase: B9W14_01185, B9W14_00610; undecaprenyl-diphosphatase: B9W14_15365, B9W14_15315, B9W14_23215, B9W14_02315, B9W14_15375.
  UDP-N-acetyl-D-glucosamine + di-trans,poly-cis-Undecaprenyl phosphate => N-Acetyl-alpha-D-glucosaminyl-diphospho-ditrans,octacis-undecaprenol. UDP-N-acetyl-D-glucosamine + di-trans,poly-cis-Undecaprenyl phosphate <=> N-Acetyl-alpha-D-glucosaminyl-diphospho-ditrans,octacis-undecaprenol + UMP (R12859, EC 2.7.8.33). Catalysed by UDP-GlcNAc:undecaprenyl-phosphate/decaprenyl-phosphate GlcNAc-1-phosphate transferase: B9W14_25485.
  N-Acetyl-alpha-D-glucosaminyl-diphospho-ditrans,octacis-undecaprenol + UDP-N-acetyl-D-mannosamine => N-Acetyl-beta-D-mannosaminyl-(1->4)-N-acetyl-alpha-D-glucosaminyl-diphospho-ditrans,octacis-undecaprenol. UDP-N-acetyl-D-mannosamine + N-Acetyl-alpha-D-glucosaminyl-diphospho-ditrans,octacis-undecaprenol <=> N-Acetyl-beta-D-mannosaminyl-(1->4)-N-acetyl-alpha-D-glucosaminyl-diphospho-ditrans,octacis-undecaprenol + UDP (R06129, EC 2.4.1.187). Catalysed by N-acetylglucosaminyldiphosphoundecaprenol N-acetyl-beta-D-mannosaminyltransferase: B9W14_18415, B9W14_20870.
  UDP-D-glucose + 1,2-Diacyl-sn-glycerol => beta-Glc-DAG. UDP-D-glucose + 1,2-Diacyl-sn-glycerol <=> UDP + beta-Glc-DAG (R12898, EC 2.4.1.315). Catalysed by processive 1,2-diacylglycerol beta-glucosyltransferase: B9W14_07475, B9W14_25385.
  UDP-D-glucose + beta-Glc-DAG => Glc2-DAG. UDP-D-glucose + beta-Glc-DAG <=> UDP + Glc2-DAG (R12899, EC 2.4.1.315). Catalysed by processive 1,2-diacylglycerol beta-glucosyltransferase: B9W14_07475, B9W14_25385.
  Phosphatidylglycerol + Glc2-DAG => GroP-Glc2DAG. Phosphatidylglycerol + Glc2-DAG <=> 1,2-Diacyl-sn-glycerol + GroP-Glc2DAG (R12900, EC 2.7.8.20). Catalysed by lipoteichoic acid synthase: B9W14_02320, B9W14_16805.
  Phosphatidylglycerol + GroP-Glc2DAG => Polyglycerolphosphate lipoteichoic acid. n Phosphatidylglycerol + GroP-Glc2DAG <=> n 1,2-Diacyl-sn-glycerol + Polyglycerolphosphate lipoteichoic acid (R12901). Catalysed by lipoteichoic acid synthase: B9W14_02320, B9W14_16805.
  UDP-D-glucose + 1,2-Diacyl-sn-glycerol => alpha-Glc-DAG. UDP-D-glucose + 1,2-Diacyl-sn-glycerol <=> UDP + alpha-Glc-DAG (R12902, EC 2.4.1.337). Catalysed by 1,2-diacylglycerol 3-alpha-glucosyltransferase: B9W14_18405.
  Phosphatidylglycerol + GroP-Gal-Glc-DAG => Polyglycerolphosphate lipoteichoic acid. n Phosphatidylglycerol + GroP-Gal-Glc-DAG <=> n 1,2-Diacyl-sn-glycerol + Polyglycerolphosphate lipoteichoic acid (R12813). Catalysed by lipoteichoic acid synthase: B9W14_02320, B9W14_16805.

[Other genes on the map]
  B9W14_18340: LytR family transcriptional regulator [K01005; EC 2.7.8.-]

[Compounds on the reference map, across all species]
UDP-N-acetyl-alpha-D-glucosamine; Choline; D-Alanine; CDP-choline; Phosphatidylglycerol; CDP-glycerol; Choline phosphate; 1,2-Diacyl-sn-glycerol; CDP-ribitol; di-trans,poly-cis-Undecaprenyl diphosphate; UDP-2-acetamido-4-dehydro-2,6-dideoxyglucose; di-trans,poly-cis-Undecaprenyl phosphate; N-Acetyl-beta-D-mannosaminyl-(1->4)-N-acetyl-alpha-D-glucosaminyl-diphospho-ditrans,octacis-undecaprenol; UDP-D-glucose; UDP-D-galactose; UDP-N-acetyl-D-glucosamine; UDP-N-acetyl-D-galactosamine; UDP-N-acetyl-D-mannosamine; beta-GlcNAc-P-undecaprenol; N-Acetyl-alpha-D-glucosaminyl-diphospho-ditrans,octacis-undecaprenol; 4-O-[(2R)-1-Glycerophospho]-N-acetyl-beta-D-mannosaminyl-(1->4)-N-acetyl-alpha-D-glucosaminyl-diphospho-ditrans,octacis-undecaprenol; PolyGroP-WTA; alpha-Glycosylated WTA; Und-PP-GlcNAc-ManNAc-GroP-RboP; PolyRboP-WTA; beta-Glycosylated WTA; (Ala)1 (Glc)1 (GlcNAc)1 (Gro)1 (ManNAc)1 (Rib-ol)2 (*)1 (P)3 (PP-Und)1; (GlcNAc)1 (Gro)2 (ManNAc)1 (P)2 (PP-Und)1; (GlcNAc)1 (Gro)2 (ManNAc)1 (Rib-ol)1 (*)1 (P)3 (PP-Und)1; alpha-O-GlcNAcylated WTA; (Ala)1 (GlcNAc)2 (Gro)2 (ManNAc)1 (Rib-ol)1 (*)1 (P)3 (PP-Und)1; beta-O-GlcNAcylated WTA; (Ala)1 (GlcNAc)2 (Gro)2 (ManNAc)1 (Rib-ol)1 (*)1 (P)3 (PP-Und)1; (GlcNAc)2 (Gro)2 (ManNAc)1 (Rib-ol)1 (*)1 (P)3 (PP-Und)1; (Ala)1 (GlcNAc)2 (Gro)2 (ManNAc)1 (Rib-ol)1 (*)1 (P)3 (PP-Und)1; (Ala)1 (Glc)1 (GlcNAc)1 (Gro)2 (ManNAc)1 (*)1 (P)2 (PP-Und)1; beta-Glc-DAG; Glc2-DAG; GroP-Glc2DAG; Polyglycerolphosphate lipoteichoic acid; (DAG)1 (Glc)2 (GlcNAc)1 (Gro)2 (*)1 (P)2; (Ala)1 (DAG)1 (Glc)2 (GlcNAc)1 (Gro)2 (*)1 (P)2; alpha-Glc-DAG; GalGlc-DAG; GroP-Gal-Glc-DAG; Polyglycerolphosphate lipoteichoic acid; Und-P-Gal; (DAG)1 (Gal)2 (Glc)1 (Gro)2 (*)1 (P)2; (Ala)1 (DAG)1 (Gal)2 (Glc)1 (Gro)2 (*)1 (P)2; UDP-AATGal; (FucNAc4N)1 (PP-Und)1; (FucNAc4N)1 (Glc)1 (PP-Und)1; (FucNAc4N)1 (Glc)1 (Rib-ol)1 (P)1 (PP-Und)1; (FucNAc4N)1 (GalNAc)1 (Glc)1 (Rib-ol)1 (P)1 (PP-Und)1; (FucNAc4N)1 (GalNAc)2 (Glc)1 (Rib-ol)1 (P)1 (PP-Und)1; (Cho)1 (FucNAc4N)1 (GalNAc)2 (Glc)1 (Rib-ol)1 (P)2 (PP-Und)1; (Cho)2 (FucNAc4N)1 (GalNAc)2 (Glc)1 (Rib-ol)1 (P)3 (PP-Und)1; (Cho)4 (FucNAc4N)2 (GalNAc)4 (Glc)2 (Rib-ol)2 (*)1 (P)6 (PP-Und)1; (Cho)4 (DAG)1 (FucNAc4N)2 (GalNAc)4 (Glc)3 (Rib-ol)2 (*)1 (P)6

[Related pathways]
  Glycerolipid metabolism; Terpenoid backbone biosynthesis
